Organism: Povalibacter uvarum. Proteins placed by automatic annotation (unreviewed entries).

Sub-pathway: CDP-diacylglycerol from sn-glycerol 3-phosphate
Step 1 of 3: glycerol-3-phosphate 1-O-acyltransferase (EC 2.3.1.15). Genes: plsB (HNQ60_003497, A0A841HQV4)
  sn-glycerol 3-phosphate + an acyl-CoA = a 1-acyl-sn-glycero-3-phosphate + CoA [RHEA:15325]
Step 3 of 3: phosphatidate cytidylyltransferase (EC 2.7.7.41). Genes: HNQ60_000584 (A0A841HHI3)
  a 1,2-diacyl-sn-glycero-3-phosphate + CTP + H(+) = a CDP-1,2-diacyl-sn-glycerol + diphosphate [RHEA:16229]

Pathway: CDP-diacylglycerol biosynthesis (phospholipid metabolism) in Povalibacter uvarum.
